# Lysine biosynthesis - Kitasatospora purpeofusca
KEGG pathway kpur00300
Organism: Kitasatospora purpeofusca (Prokaryotes > Bacteria > Actinomycetota > Kitasatospora)
Projected from a reference pathway through KEGG orthologs, so not all of it need apply to this organism.
Only part of this genome's gene assignments is listed here.
Class: Metabolism > Amino acid metabolism

Lysine biosynthesis, succinyl-DAP pathway, aspartate => lysine (module M00016, complete in this genome):
1) L-Aspartate => 4-Phospho-L-aspartate. ATP + L-Aspartate <=> ADP + 4-Phospho-L-aspartate (R00480, EC 2.7.2.4). Catalysed by aspartate kinase: ACFCLZ_18010.
2) 4-Phospho-L-aspartate => L-Aspartate 4-semialdehyde. L-Aspartate 4-semialdehyde + Orthophosphate + NADP+ <=> 4-Phospho-L-aspartate + NADPH + H+ (R02291, EC 1.2.1.11). Catalysed by aspartate-semialdehyde dehydrogenase: ACFCLZ_11150.
3) L-Aspartate 4-semialdehyde => (2S,4S)-4-Hydroxy-2,3,4,5-tetrahydrodipicolinate. L-Aspartate 4-semialdehyde + Pyruvate <=> (2S,4S)-4-Hydroxy-2,3,4,5-tetrahydrodipicolinate + H2O (R10147, EC 4.3.3.7). Catalysed by 4-hydroxy-tetrahydrodipicolinate synthase: dapA (ACFCLZ_01455).
4) (2S,4S)-4-Hydroxy-2,3,4,5-tetrahydrodipicolinate => 2,3,4,5-Tetrahydrodipicolinate. 2,3,4,5-Tetrahydrodipicolinate + NAD+ + H2O <=> (2S,4S)-4-Hydroxy-2,3,4,5-tetrahydrodipicolinate + NADH + H+ (R04198, EC 1.17.1.8). Catalysed by 4-hydroxy-tetrahydrodipicolinate reductase: dapB (ACFCLZ_13715). Alternatively: 2,3,4,5-Tetrahydrodipicolinate + NADP+ + H2O <=> (2S,4S)-4-Hydroxy-2,3,4,5-tetrahydrodipicolinate + NADPH + H+ (R04199, EC 1.17.1.8). Catalysed by 4-hydroxy-tetrahydrodipicolinate reductase: dapB.
5) 2,3,4,5-Tetrahydrodipicolinate => N-Succinyl-2-L-amino-6-oxoheptanedioate. Succinyl-CoA + 2,3,4,5-Tetrahydrodipicolinate + H2O <=> CoA + N-Succinyl-2-L-amino-6-oxoheptanedioate (R04365, EC 2.3.1.117). Catalysed by 2,3,4,5-tetrahydropyridine-2,6-dicarboxylate N-succinyltransferase: dapD (ACFCLZ_13580).
6) N-Succinyl-2-L-amino-6-oxoheptanedioate <=> N-Succinyl-LL-2,6-diaminoheptanedioate. N-Succinyl-LL-2,6-diaminoheptanedioate + 2-Oxoglutarate <=> N-Succinyl-2-L-amino-6-oxoheptanedioate + L-Glutamate (R04475, EC 2.6.1.17). Catalysed by acetylornithine/N-succinyldiaminopimelate aminotransferase: ACFCLZ_08750.
7) N-Succinyl-LL-2,6-diaminoheptanedioate => LL-2,6-Diaminoheptanedioate. N-Succinyl-LL-2,6-diaminoheptanedioate + H2O <=> Succinate + LL-2,6-Diaminoheptanedioate (R02734, EC 3.5.1.18). Catalysed by succinyl-diaminopimelate desuccinylase: dapE (ACFCLZ_16000).
8) LL-2,6-Diaminoheptanedioate <=> meso-2,6-Diaminoheptanedioate (R02735, EC 5.1.1.7). Catalysed by diaminopimelate epimerase: dapF (ACFCLZ_25500).
9) meso-2,6-Diaminoheptanedioate => L-Lysine. meso-2,6-Diaminoheptanedioate <=> L-Lysine + CO2 (R00451, EC 4.1.1.20). Catalysed by diaminopimelate decarboxylase: ACFCLZ_05640.

Further reactions:
- meso-2,6-Diaminoheptanedioate => UDP-N-acetylmuramoyl-L-alanyl-gamma-D-glutamyl-meso-2,6-diaminopimelate. ATP + UDP-N-acetylmuramoyl-L-alanyl-D-glutamate + meso-2,6-Diaminoheptanedioate <=> ADP + Orthophosphate + UDP-N-acetylmuramoyl-L-alanyl-gamma-D-glutamyl-meso-2,6-diaminopimelate (R02788, EC 6.3.2.13). Catalysed by UDP-N-acetylmuramoyl-L-alanyl-D-glutamate--2,6-diaminopimelate ligase: ACFCLZ_11280.
- UDP-N-acetylmuramoyl-L-alanyl-gamma-D-glutamyl-meso-2,6-diaminopimelate => UDP-N-acetylmuramoyl-L-alanyl-D-glutamyl-6-carboxy-L-lysyl-D-alanyl-D-alanine. ATP + UDP-N-acetylmuramoyl-L-alanyl-gamma-D-glutamyl-meso-2,6-diaminopimelate + D-Alanyl-D-alanine <=> ADP + Orthophosphate + UDP-N-acetylmuramoyl-L-alanyl-D-glutamyl-6-carboxy-L-lysyl-D-alanyl-D-alanine (R04617, EC 6.3.2.10). Catalysed by UDP-N-acetylmuramoyl-tripeptide--D-alanyl-D-alanine ligase: murF (ACFCLZ_11275).

Modules complete in this genome:
- Lysine biosynthesis, succinyl-DAP pathway, aspartate => lysine (M00016)
